MapMan bin: Protein modification > phosphorylation > protein serine/threonine phosphatase superfamily > PPM/PP2C Mn/Mg-dependent phosphatase families > clade G phosphatase (DBP)
Species: Capsicum annuum
Database: MapMan bin assignment (PLAZA 5.0)
Identifier: 18.4.25.2.7
Parent bin: Protein modification > phosphorylation > protein serine/threonine phosphatase superfamily > PPM/PP2C Mn/Mg-dependent phosphatase families

Genes assigned to this bin (9):
CAN.G305.50, CAN.G1238.22, CAN.G328.8, CAN.G311.138, CAN.G518.25, CAN.G1280.41, CAN.G199.32, CAN.G551.19, CAN.G100.21
